Pathway: Glycolysis / Gluconeogenesis - Aureibaculum algae
KEGG pathway fbe00010
Organism: Aureibaculum algae (Prokaryotes > Bacteria > Bacteroidota > Aureibaculum)
Derived from the reference map by orthology, which does not show that the pathway is active here.
Class: Metabolism > Carbohydrate metabolism

Glycolysis is the process of converting glucose into pyruvate and generating small amounts of ATP (energy) and NADH (reducing power). It is a central pathway that produces important precursor metabolites: six-carbon compounds of glucose-6P and fructose-6P and three-carbon compounds of glycerone-P, glyceraldehyde-3P, glycerate-3P, phosphoenolpyruvate, and pyruvate. Acetyl-CoA, another important precursor metabolite, is produced by oxidative decarboxylation of pyruvate. When the enzyme genes of this pathway are examined in completely sequenced genomes, the reaction steps of three-carbon compounds from glycerone-P to pyruvate form a conserved core module, which is found in almost all organisms and which sometimes contains operon structures in bacterial genomes. Gluconeogenesis is a synthesis pathway of glucose from noncarbohydrate precursors. It is essentially a reversal of glycolysis with minor variations of alternative paths.

## Glycolysis (Embden-Meyerhof pathway), glucose => pyruvate (module M00001, complete in this genome)
Step 1: alpha-D-Glucose => alpha-D-Glucose 6-phosphate. Polyphosphate + alpha-D-Glucose <=> Polyphosphate + alpha-D-Glucose 6-phosphate (R02189, EC 2.7.1.63). Catalysed by polyphosphate glucokinase: FF125_10675.
Step 2: alpha-D-Glucose 6-phosphate <=> D-Fructose 6-phosphate (R13199, EC 5.3.1.9). Catalysed by glucose-6-phosphate isomerase: FF125_21040.
Step 3: D-Fructose 6-phosphate => D-Fructose 1,6-bisphosphate. ATP + D-Fructose 6-phosphate <=> ADP + D-Fructose 1,6-bisphosphate (R00756, EC 2.7.1.11). Catalysed by 6-phosphofructokinase 1: pfkA (FF125_05235); ATP-dependent phosphofructokinase / diphosphate-dependent phosphofructokinase: FF125_19585.
Step 4: D-Fructose 1,6-bisphosphate <=> Glycerone phosphate + D-Glyceraldehyde 3-phosphate (R01068, EC 4.1.2.13). Catalysed by fructose-bisphosphate aldolase, class II: fbaA (FF125_20445).
Step 5: Glycerone phosphate <=> D-Glyceraldehyde 3-phosphate. D-Glyceraldehyde 3-phosphate <=> Glycerone phosphate (R01015, EC 5.3.1.1). Catalysed by triosephosphate isomerase (TIM): FF125_19730.
Step 6: D-Glyceraldehyde 3-phosphate <=> 3-Phospho-D-glyceroyl phosphate. D-Glyceraldehyde 3-phosphate + Orthophosphate + NAD+ <=> 3-Phospho-D-glyceroyl phosphate + NADH + H+ (R01061, EC 1.2.1.12). Catalysed by glyceraldehyde 3-phosphate dehydrogenase (phosphorylating): gap (FF125_05240), FF125_07250.
Step 7: 3-Phospho-D-glyceroyl phosphate <=> 3-Phospho-D-glycerate. ATP + 3-Phospho-D-glycerate <=> ADP + 3-Phospho-D-glyceroyl phosphate (R01512, EC 2.7.2.3). Catalysed by phosphoglycerate kinase: FF125_00865.
Step 8: 3-Phospho-D-glycerate <=> 2-Phospho-D-glycerate. 2-Phospho-D-glycerate <=> 3-Phospho-D-glycerate (R01518, EC 5.4.2.12). Catalysed by 2,3-bisphosphoglycerate-independent phosphoglycerate mutase: FF125_01155.
Step 9: 2-Phospho-D-glycerate <=> Phosphoenolpyruvate. 2-Phospho-D-glycerate <=> Phosphoenolpyruvate + H2O (R00658, EC 4.2.1.11). Catalysed by enolase 1/2/3: FF125_16945.
Step 10: Phosphoenolpyruvate => Pyruvate. ATP + Pyruvate <=> ADP + Phosphoenolpyruvate (R00200, EC 2.7.1.40). Catalysed by pyruvate kinase: pyk (FF125_01185).

## Gluconeogenesis, oxaloacetate => fructose-6P (module M00003, complete in this genome)
Step 1: Oxaloacetate => Phosphoenolpyruvate. ATP + Oxaloacetate <=> ADP + Phosphoenolpyruvate + CO2 (R00341, EC 4.1.1.49). Catalysed by phosphoenolpyruvate carboxykinase (ATP): pckA (FF125_04415), pckA (FF125_20720).
Step 2: Phosphoenolpyruvate <=> 2-Phospho-D-glycerate. Reaction R00658 (FF125_16945), as in step 9 of module M00001.
Step 3: 2-Phospho-D-glycerate <=> 3-Phospho-D-glycerate. Reaction R01518 (FF125_01155), as in step 8 of module M00001.
Step 4: 3-Phospho-D-glycerate <=> 3-Phospho-D-glyceroyl phosphate. Reaction R01512 (FF125_00865), as in step 7 of module M00001.
Step 5: 3-Phospho-D-glyceroyl phosphate <=> D-Glyceraldehyde 3-phosphate. Reaction R01061 (gap, FF125_07250), as in step 6 of module M00001.
Step 6: D-Glyceraldehyde 3-phosphate <=> Glycerone phosphate. Reaction R01015 (FF125_19730), as in step 5 of module M00001.
Step 7: Glycerone phosphate + D-Glyceraldehyde 3-phosphate <=> D-Fructose 1,6-bisphosphate. Reaction R01068 (fbaA), as in step 4 of module M00001.
Step 8: D-Fructose 1,6-bisphosphate => D-Fructose 6-phosphate. D-Fructose 1,6-bisphosphate + H2O <=> D-Fructose 6-phosphate + Orthophosphate (R00762, EC 3.1.3.11). Catalysed by fructose-1,6-bisphosphatase I: FF125_01790.

## Pyruvate oxidation, pyruvate => acetyl-CoA (module M00307, complete in this genome)
Step 1: Pyruvate + Thiamin diphosphate => 2-(alpha-Hydroxyethyl)thiamine diphosphate. Pyruvate + Thiamin diphosphate <=> 2-(alpha-Hydroxyethyl)thiamine diphosphate + CO2 (R00014, EC 1.2.4.1). Catalysed by pyruvate dehydrogenase E1 component subunit alpha: pdhA (FF125_05790); pyruvate dehydrogenase E1 component subunit beta: FF125_03310.
Step 2: 2-(alpha-Hydroxyethyl)thiamine diphosphate + Enzyme N6-(lipoyl)lysine <=> [Dihydrolipoyllysine-residue acetyltransferase] S-acetyldihydrolipoyllysine + Thiamin diphosphate (R03270, EC 1.2.4.1). Catalysed by pyruvate dehydrogenase E1 component subunit alpha: pdhA; pyruvate dehydrogenase E1 component subunit beta: FF125_03310.
Step 3: [Dihydrolipoyllysine-residue acetyltransferase] S-acetyldihydrolipoyllysine <=> Acetyl-CoA + Enzyme N6-(dihydrolipoyl)lysine. Acetyl-CoA + Enzyme N6-(dihydrolipoyl)lysine <=> CoA + [Dihydrolipoyllysine-residue acetyltransferase] S-acetyldihydrolipoyllysine (R02569, EC 2.3.1.12). Catalysed by pyruvate dehydrogenase E2 component (dihydrolipoyllysine-residue acetyltransferase): FF125_05785.
- Alternative to steps 1-3: Pyruvate => Acetyl-CoA. Pyruvate + CoA + NAD+ <=> Acetyl-CoA + CO2 + NADH + H+ (R00209, EC 1.2.1.104). Catalysed by pyruvate dehydrogenase E1 component subunit alpha: pdhA; pyruvate dehydrogenase E1 component subunit beta: FF125_03310; dihydrolipoyl dehydrogenase: lpdA (FF125_06080), lpdA (FF125_17795); pyruvate dehydrogenase E2 component (dihydrolipoyllysine-residue acetyltransferase): FF125_05785.
Step 4: Enzyme N6-(dihydrolipoyl)lysine <=> Enzyme N6-(lipoyl)lysine. Enzyme N6-(dihydrolipoyl)lysine + NAD+ <=> Enzyme N6-(lipoyl)lysine + NADH + H+ (R07618, EC 1.8.1.4). Catalysed by dihydrolipoyl dehydrogenase: lpdA.

## Further reactions
- alpha-D-Glucose <=> beta-D-Glucose (R01602, EC 5.1.3.3). Catalysed by aldose 1-epimerase: FF125_02865, FF125_03905, FF125_09665, FF125_18580, FF125_18675.
- beta-D-Glucose => beta-D-Glucose 6-phosphate. Polyphosphate + beta-D-Glucose <=> Polyphosphate + beta-D-Glucose 6-phosphate (R02187, EC 2.7.1.63). Catalysed by polyphosphate glucokinase: FF125_10675.
- alpha-D-Glucose 6-phosphate <=> beta-D-Glucose 6-phosphate (R02739, EC 5.3.1.9). Catalysed by glucose-6-phosphate isomerase: FF125_21040.
- alpha-D-Glucose 6-phosphate <=> beta-D-Fructose 6-phosphate (R02740, EC 5.3.1.9). Catalysed by glucose-6-phosphate isomerase: FF125_21040.
- D-Fructose 6-phosphate <=> D-Fructose 1,6-bisphosphate. Diphosphate + D-Fructose 6-phosphate <=> Orthophosphate + D-Fructose 1,6-bisphosphate (R00764, EC 2.7.1.90). Catalysed by ATP-dependent phosphofructokinase / diphosphate-dependent phosphofructokinase: FF125_19585.
- D-Glyceraldehyde 3-phosphate => 3-Phospho-D-glycerate. D-Glyceraldehyde 3-phosphate + NADP+ + H2O <=> 3-Phospho-D-glycerate + NADPH + H+ (R01058, EC 1.2.1.9). Catalysed by glyceraldehyde-3-phosphate dehydrogenase (NADP+): FF125_03525.
- Pyruvate <=> Phosphoenolpyruvate. ATP + Pyruvate + Orthophosphate <=> AMP + Phosphoenolpyruvate + Diphosphate (R00206, EC 2.7.9.1). Catalysed by pyruvate, orthophosphate dikinase: FF125_16820.
- Acetate => Acetyl-CoA. ATP + Acetate + CoA <=> AMP + Diphosphate + Acetyl-CoA (R00235, EC 6.2.1.1). Catalysed by acetyl-CoA synthetase: acs (FF125_16755).
- Acetaldehyde <=> Acetate. Acetaldehyde + NAD+ + H2O <=> Acetate + NADH + H+ (R00710, EC 1.2.1.3). Catalysed by aldehyde dehydrogenase (NAD+): FF125_13620.
- Acetaldehyde <=> Acetate. Acetaldehyde + NADP+ + H2O <=> Acetate + NADPH + H+ (R00711, EC 1.2.1.-). Catalysed by aldehyde dehydrogenase: FF125_06770.
- D-Glucose 1-phosphate <=> alpha-D-Glucose 6-phosphate (R00959, EC 5.4.2.2). Catalysed by phosphoglucomutase: FF125_07280.

## Modules complete in this genome
- Glycolysis, core module involving three-carbon compounds (M00002)
- Gluconeogenesis, oxaloacetate => fructose-6P (M00003)
- Glycolysis (Embden-Meyerhof pathway), glucose => pyruvate (M00001)
- Pyruvate oxidation, pyruvate => acetyl-CoA (M00307)
